# Vesicle trafficking > clathrin coated vesicle (CCV) machinery > CCV accessory factors > ECA1/2 adaptor protein

Organism: Arabidopsis thaliana
Source: MapMan bin assignment (Mercator4 X4, Ensembl Plants 39)

Genes assigned to this bin (6):
- AT1G03050 (ENTH/ANTH/VHS superfamily protein)
- AT1G14910 (ENTH/ANTH/VHS superfamily protein)
- AT4G02650 (ENTH/ANTH/VHS superfamily protein)
- AT4G25940 (ENTH/ANTH/VHS superfamily protein)
- AT5G35200 (ENTH/ANTH/VHS superfamily protein)
- AT5G57200 (ENTH/ANTH/VHS superfamily protein)

Identifier: 22.1.6.2
Parent bin: Vesicle trafficking > clathrin coated vesicle (CCV) machinery > CCV accessory factors
